A KEGG organism pathway
Organism: Mycolicibacterium sediminis (Prokaryotes > Bacteria > Actinomycetota > Mycolicibacterium)
Genes are placed on KEGG's reference pathway by orthology. The organism may not use every step.

[Genes]
* rplA (MSEDJ_23110): large subunit ribosomal protein L1 [K02863]
* rplJ (MSEDJ_23340): large subunit ribosomal protein L10 [K02864]
* rplK (MSEDJ_23100): large subunit ribosomal protein L11 [K02867]
* rplN (MSEDJ_24060): large subunit ribosomal protein L14 [K02874]
* rplO (MSEDJ_24150): large subunit ribosomal protein L15 [K02876]
* rplP (MSEDJ_23970): large subunit ribosomal protein L16 [K02878]
* rplR (MSEDJ_24120): large subunit ribosomal protein L18 [K02881]
* rplS (MSEDJ_34010): large subunit ribosomal protein L19 [K02884]
* rplT (MSEDJ_39820): large subunit ribosomal protein L20 [K02887]
* rplU (MSEDJ_48820): large subunit ribosomal protein L21 [K02888]
* rplW (MSEDJ_23920): large subunit ribosomal protein L23 [K02892]
* rplX (MSEDJ_24070): large subunit ribosomal protein L24 [K02895]
* rplY (MSEDJ_57270): large subunit ribosomal protein L25 [K02897]
* rpmA (MSEDJ_48810): large subunit ribosomal protein L27 [K02899]
* rpmB2 (MSEDJ_07870): large subunit ribosomal protein L28 [K02902]
* MSEDJ_33550: large subunit ribosomal protein L28 [K02902]
* rpmC (MSEDJ_23980): large subunit ribosomal protein L29 [K02904]
* rplC (MSEDJ_23900): large subunit ribosomal protein L3 [K02906]
* rpmD (MSEDJ_24140): large subunit ribosomal protein L30 [K02907]
* MSEDJ_52090: hypothetical protein [K02909]
* rpmF (MSEDJ_58230): large subunit ribosomal protein L32 [K02911]
* rpmG1_1 (MSEDJ_07860): large subunit ribosomal protein L33 [K02913]
* rpmG1_2 (MSEDJ_23040): large subunit ribosomal protein L33 [K02913]
* rpmH (MSEDJ_12950): large subunit ribosomal protein L34 [K02914]
* rpmI (MSEDJ_39810): large subunit ribosomal protein L35 [K02916]
* rplD (MSEDJ_23910): large subunit ribosomal protein L4 [K02926]
* rplE (MSEDJ_24080): large subunit ribosomal protein L5 [K02931]
* rplF (MSEDJ_24110): large subunit ribosomal protein L6 [K02933]
* rplL (MSEDJ_23350): large subunit ribosomal protein L7/L12 [K02935]
* rplI (MSEDJ_12450): large subunit ribosomal protein L9 [K02939]
* rpsA (MSEDJ_39470): small subunit ribosomal protein S1 [K02945]
* rpsK (MSEDJ_24440): small subunit ribosomal protein S11 [K02948]
* rpsL (MSEDJ_23600): small subunit ribosomal protein S12 [K02950]
* rpsM (MSEDJ_24430): small subunit ribosomal protein S13 [K02952]
* rpsZ (MSEDJ_24090): small subunit ribosomal protein S14 [K02954]
* rpsO (MSEDJ_35060): small subunit ribosomal protein S15 [K02956]
* rpsP (MSEDJ_33950): small subunit ribosomal protein S16 [K02959]
* rpsR2 (MSEDJ_12460): small subunit ribosomal protein S18 [K02963]
* rpsS (MSEDJ_23940): small subunit ribosomal protein S19 [K02965]
* rpsB (MSEDJ_34230): small subunit ribosomal protein S2 [K02967]
* rpsC (MSEDJ_23960): small subunit ribosomal protein S3 [K02982]
* rpsD (MSEDJ_24450): small subunit ribosomal protein S4 [K02986]
* rpsF (MSEDJ_12480): small subunit ribosomal protein S6 [K02990]
* rpsG (MSEDJ_23610): small subunit ribosomal protein S7 [K02992]
* rpsH (MSEDJ_24100): small subunit ribosomal protein S8 [K02994]
* rpsI (MSEDJ_24750): small subunit ribosomal protein S9 [K02996]

The pathway described above: Ribosome - Mycolicibacterium sediminis
KEGG pathway msei03010
Class: Genetic Information Processing > Translation
